5-phospho-alpha-D-ribose 1-diphosphate biosynthesis in Metabacillus litoralis

Class: Metabolic intermediate biosynthesis. Proteins placed by automatic annotation (unreviewed entries).

Sub-pathway: 5-phospho-alpha-D-ribose 1-diphosphate from D-ribose 5-phosphate (route I)
Step 1 of 1: ribose-phosphate diphosphokinase (EC 2.7.6.1). Genes: prs (A6K24_13805, A0A179SL62), prs (A6K24_23775, A0A179SWH5), prs (FS935_20835, A0A5C6VK58), prs (FS935_18595, A0A5C6VQL2)
  D-ribose 5-phosphate + ATP = 5-phospho-alpha-D-ribose 1-diphosphate + AMP + H(+) [RHEA:15609]

Not placed at a step:
Member: phosphopentomutase (EC 5.4.2.7). Genes: deoB (A6K24_20070, A0A179T2W3), deoB (FS935_03990, A0A5C6W6B0)
  alpha-D-ribose 1-phosphate = D-ribose 5-phosphate [RHEA:18793]
  2-deoxy-alpha-D-ribose 1-phosphate = 2-deoxy-D-ribose 5-phosphate [RHEA:27658]
Member: phosphopentomutase (EC 5.4.2.7). Genes: deoB (A6K24_18080, A0A179T490)
  2-deoxy-alpha-D-ribose 1-phosphate = 2-deoxy-D-ribose 5-phosphate [RHEA:27658]
  alpha-D-ribose 1-phosphate = D-ribose 5-phosphate [RHEA:18793]
